Organism: Aliigemmobacter aestuarii. Proteins placed by automatic annotation (unreviewed entries).

Sub-pathway: lipid IV(A) from (3R)-3-hydroxytetradecanoyl-[acyl-carrier-protein] and UDP-N-acetyl-alpha-D-glucosamine
Step 1 of 6: acyl-[acyl-carrier-protein]--UDP-N-acetylglucosamine O-acyltransferase (EC 2.3.1.129). Genes: lpxA (E7811_01610, A0A4S3MSM4)
  a (3R)-hydroxyacyl-[ACP] + UDP-N-acetyl-alpha-D-glucosamine = a UDP-3-O-[(3R)-3-hydroxyacyl]-N-acetyl-alpha-D-glucosamine + holo-[ACP] [RHEA:67812]
Step 2 of 6: UDP-3-O-acyl-N-acetylglucosamine deacetylase (EC 3.5.1.108). Genes: lpxC (E7811_17185, A0A4S3MJF9)
  a UDP-3-O-[(3R)-3-hydroxyacyl]-N-acetyl-alpha-D-glucosamine + H2O = a UDP-3-O-[(3R)-3-hydroxyacyl]-alpha-D-glucosamine + acetate [RHEA:67816]
Step 6 of 6: tetraacyldisaccharide 4'-kinase (EC 2.7.1.130). Genes: lpxK (E7811_10690, A0A4S3MNV3)
  a lipid A disaccharide + ATP = a lipid IVA + ADP + H(+) [RHEA:67840]

Pathway: lipid IV(A) biosynthesis (glycolipid biosynthesis) in Aliigemmobacter aestuarii.
